Organism: Bifidobacterium choerinum. Proteins placed by automatic annotation (unreviewed entries).

Sub-pathway: (R)-pantoate from 3-methyl-2-oxobutanoate
Step 2 of 2: 2-dehydropantoate 2-reductase (EC 1.1.1.169). Genes: BCHO_1648 (A0A087AA05)
  (R)-pantoate + NADP(+) = 2-dehydropantoate + NADPH + H(+) [RHEA:16233]

Pathway: (R)-pantothenate biosynthesis (cofactor biosynthesis) in Bifidobacterium choerinum.
